Organism: Gallus gallus

Receptors in cell-cell communication lists:
ADGRG1: listed by ConnectomeDB2025; inferred from the human pair; PMID 16757564
ITGA4: listed by ConnectomeDB2025; inferred from the human pair; PMID 10816592
ITGA5: listed by ConnectomeDB2025; inferred from the human pair; PMID 10816592
ITGA9: listed by ConnectomeDB2025; inferred from the human pair; PMID 10816592
ITGB1 (Integrin beta-1): listed by ConnectomeDB2025; inferred from the human pair; PMID 10684262
ITGB3: listed by ConnectomeDB2025; inferred from the human pair; PMID 10684262
LRP5: listed by ConnectomeDB2025; inferred from the human pair; PMID 18405667
LRP6: listed by ConnectomeDB2025; inferred from the human pair; PMID 18405667
SDC4 (Syndecan-4): listed by ConnectomeDB2025; inferred from the human pair; PMID 19398782

Ligand: TGM2
Protein name: Protein-glutamine gamma-glutamyltransferase 2